Pathway: Tyrosine metabolism - Schleiferilactobacillus harbinensis
KEGG pathway lhb00350
Organism: Schleiferilactobacillus harbinensis (Prokaryotes > Bacteria > Bacilli > Schleiferilactobacillus)
Genes are placed on KEGG's reference pathway by orthology. The organism may not use every step.
Class: Metabolism > Amino acid metabolism

[Reactions]
4-Hydroxyphenylacetaldehyde => 4-Hydroxyphenylethanol. 4-Hydroxyphenylethanol + NAD+ <=> 4-Hydroxyphenylacetaldehyde + NADH + H+ (R04304, EC 1.1.1.90). Catalysed by aryl-alcohol dehydrogenase: D1010_02800.
Succinate semialdehyde => Succinate. Succinate semialdehyde + NAD+ + H2O <=> Succinate + NADH + H+ (R00713, EC 1.2.1.16). Catalysed by succinate-semialdehyde dehydrogenase / glutarate-semialdehyde dehydrogenase: D1010_15175.
Succinate semialdehyde => Succinate. Succinate semialdehyde + NADP+ + H2O <=> Succinate + NADPH + H+ (R00714, EC 1.2.1.16, 1.2.1.79). Catalysed by succinate-semialdehyde dehydrogenase / glutarate-semialdehyde dehydrogenase: D1010_15175.
3,4-Dihydroxyphenylethyleneglycol <=> 3,4-Dihydroxymandelaldehyde. 3,4-Dihydroxyphenylethyleneglycol + NAD+ <=> 3,4-Dihydroxymandelaldehyde + NADH + H+ (R04880, EC 1.1.1.1). Catalysed by alcohol dehydrogenase: D1010_01700; acetaldehyde dehydrogenase / alcohol dehydrogenase: adhE (D1010_11100), D1010_14405; alcohol dehydrogenase, propanol-preferring: adhP (D1010_16475).
